One subsystem of EMBL GEMs Winogradskyella jejuensis DSM 25330, a genome-scale metabolic model of Winogradskyella jejuensis DSM 25330: 3 reactions and 7 genes.
The model file names no subsystems; reactions are grouped by the subsystem or pathway that their identifiers have in BiGG, VMH, KEGG or MetaCyc, so a group may be only a fragment of its pathway.

1. Glucose dehydrogenase (ubiquinone-8 as acceptor) (periplasm)
   Ubiquinone-8 [cytosol] + D-Glucose [periplasm] + H2O [periplasm] -> Ubiquinol-8 [cytosol] + D-Gluconate [periplasm] + H+ [periplasm]
   Genes: WP_073081576.1

2. Pyruvate oxidase
   H2O + Pyruvate + Ubiquinone-8 -> Acetate + CO2 + Ubiquinol-8  (cytosol)
   Genes: WP_073082024.1

3. Thioredoxin reductase (NADPH), EC 1.8.1.9
   H+ + Nicotinamide adenine dinucleotide phosphate - reduced + Oxidized thioredoxin -> Nicotinamide adenine dinucleotide phosphate + Reduced thioredoxin  (cytosol)
   Genes: WP_073084606.1 or WP_073084982.1 or WP_073087135.1 or (WP_073082058.1 and WP_073084982.1) or (WP_073084626.1 and WP_073084982.1) or (WP_073084982.1 and WP_073087135.1)

Subsystem: Oxidative Phosphorylation